A KEGG organism pathway
Organism: Arenibacter algicola (Prokaryotes > Bacteria > Bacteroidota > Arenibacter)
The steps and any description are KEGG's general ones. This genome's genes are matched to them by orthology.

## Reactions
  5-Aminopentanoate <=> 5-Oxopentanoate. 5-Aminopentanoate + 2-Oxoglutarate <=> 5-Oxopentanoate + L-Glutamate (R02274, EC 2.6.1.48). Catalysed by 4-aminobutyrate aminotransferase / (S)-3-amino-2-methylpropionate transaminase / 5-aminovalerate transaminase: AREALGSMS7_01160.
  5-Oxopentanoate <=> Glutarate. 5-Oxopentanoate + NAD+ + H2O <=> Glutarate + NADH + H+ (R02401, EC 1.2.1.20). Catalysed by succinate-semialdehyde dehydrogenase / glutarate-semialdehyde dehydrogenase: sad (AREALGSMS7_02934).
  Glutaryl-CoA => Crotonoyl-CoA. Glutaryl-CoA + Electron-transferring flavoprotein <=> Crotonoyl-CoA + Reduced electron-transferring flavoprotein + CO2 (R02488, EC 1.3.8.6). Catalysed by glutaryl-CoA dehydrogenase: mmgC (AREALGSMS7_01909).
  Acetoacetyl-CoA => Acetyl-CoA. 2 Acetyl-CoA <=> CoA + Acetoacetyl-CoA (R00238, EC 2.3.1.9). Catalysed by acetyl-CoA C-acetyltransferase: phbA (AREALGSMS7_02882).
  L-2-Aminoadipate 6-semialdehyde <=> L-2-Aminoadipate (R13037). Catalysed by L-aminoadipate-semialdehyde dehydrogenase: betB (AREALGSMS7_01033).
  [Dihydrolipoyllysine-residue succinyltransferase] S-glutaryldihydrolipoyllysine => Glutaryl-CoA. Glutaryl-CoA + Enzyme N6-(dihydrolipoyl)lysine <=> CoA + [Dihydrolipoyllysine-residue succinyltransferase] S-glutaryldihydrolipoyllysine (R02571, EC 2.3.1.61). Catalysed by 2-oxoglutarate dehydrogenase E2 component (dihydrolipoamide succinyltransferase): sucB (AREALGSMS7_02209), odhB (AREALGSMS7_04958).
  Enzyme N6-(dihydrolipoyl)lysine => Enzyme N6-(lipoyl)lysine. Enzyme N6-(dihydrolipoyl)lysine + NAD+ <=> Enzyme N6-(lipoyl)lysine + NADH + H+ (R07618, EC 1.8.1.4). Catalysed by dihydrolipoyl dehydrogenase: lpdC (AREALGSMS7_02817), lpd (AREALGSMS7_04146).
  4-Trimethylammoniobutanal => 4-Trimethylammoniobutanoate. 4-Trimethylammoniobutanal + NAD+ + H2O <=> 4-Trimethylammoniobutanoate + NADH + H+ (R03283, EC 1.2.1.3). Catalysed by aldehyde dehydrogenase (NAD+): AREALGSMS7_00572, AREALGSMS7_03205.

The pathway described above: Lysine degradation - Arenibacter algicola
KEGG pathway aalg00310
Class: Metabolism > Amino acid metabolism
